Dag1
Organism: Rattus norvegicus (translated from human by orthology)
Identifier: F1M8K0

Regulation collected from pathway and interaction resources:
- Src (Proto-oncogene tyrosine-protein kinase Src) inhibits (majority of sources) or activates Dag1 [DOMINO, HINT, HPRD, HPRD-phos, Lit-BM-17, PhosphoPoint, PhosphoSite, RLIMS-P, SIGNOR, SPIKE, Wang, iPTMnet, phosphoELM; PMID 17474147, 11724572, 12795607, 18982058]
- Lama1 activates Dag1 [CellChatDB, HPRD, KEGG, Wang; PMID 11798066, 16709410, 7925941]
- Lama2 activates Dag1 [CellChatDB, HPRD, SPIKE, Wang, connectomeDB2020; PMID 16709410, 7925941, 30530204]
- A6KMB1 activates Dag1 [CellChatDB, HPRD, SPIKE, Wang; PMID 10207021, 16709410]
- Agrn activates Dag1 [CellChatDB, Cellinker, Wang, connectomeDB2020; PMID 30478082, 7531888]
- Nrxn1 activates Dag1 [CellChatDB, CellPhoneDB, SIGNOR; PMID 21628410, 22626542]
- Nrxn2 activates Dag1 [CellChatDB, CellPhoneDB, SIGNOR; PMID 21628410, 22626542]
- A6I060 acts on Dag1 [Cellinker; PMID 32589946]
- A6KIE5 activates Dag1 [CellChatDB, SPIKE, Wang; PMID 16709410]
- Plcg1 activates Dag1 [Adhesome, Cui2007, Wang; PMID 10579907]
- Prkca activates Dag1 [Adhesome, Wang; PMID 10579907]
- Signalling regulators without a cited paper, each inhibits Dag1: A0A8I5ZV32 [Cui2007, Wang]
- Signalling regulators without a cited paper, each activates Dag1: A6I359, A6JH29, Lamb1, Lamc1, Lamc2, Lamc3 [CellChatDB, Wang]; A6K873, Inpp5j, Plcb1, Plcg2 [Cui2007, Wang]; Hspg2 [CellChatDB, Cui2007, Wang]
- A0A0G2JSI8 regulates transcription of Dag1 [HTRIdb; PMID 20610535]
- Sp1 (Transcription factor Sp1) induces transcription of Dag1 [ExTRI, NTNU.Curated; PMID 19657058]
- Binding partners, no direction known: A6I5C4 [DOMINO, SPIKE; PMID 17474147]; Dag1 [HPRD, Lit-BM-17; PMID 11423118, 11502221, 8205617]; Dmd [BioGRID, HINT, HPRD, KEGG, LMPID, Lit-BM-17; PMID 10932245, 7592992, 10355629, 19109891]; Fyn [DOMINO, ELM, HINT, LMPID, Lit-BM-17, SPIKE, Wang; PMID 17474147, 11724572]; Grb2 [HINT, HPRD, LMPID; PMID 7744812, 10903901]; Nck1 [DOMINO, HINT, Lit-BM-17, SPIKE, Wang; PMID 17474147, 11724572]; Rapsn [BioGRID, HPRD; PMID 11342559, 7619516]; Utrn [BioGRID, HINT, HPRD, IntAct, Lit-BM-17, SPIKE; PMID 10769203, 10767429, 35271311]